Organism: Francisella uliginis. Proteins placed by automatic annotation (unreviewed entries).

Sub-pathway: chorismate from D-erythrose 4-phosphate and phosphoenolpyruvate
Step 1 of 7: 3-deoxy-7-phosphoheptulonate synthase (EC 2.5.1.54). Genes: F7310_05855 (A0A1L4BST9)
  D-erythrose 4-phosphate + phosphoenolpyruvate + H2O = 7-phospho-2-dehydro-3-deoxy-D-arabino-heptonate + phosphate [RHEA:14717]
Step 2 of 7: 3-dehydroquinate synthase (EC 4.2.3.4). Genes: aroB (F7310_05550, A0A1L4BSN1)
  7-phospho-2-dehydro-3-deoxy-D-arabino-heptonate = 3-dehydroquinate + phosphate [RHEA:21968]
Step 3 of 7: 3-dehydroquinate dehydratase (EC 4.2.1.10). Genes: aroQ (F7310_02980, A0A1L4BRA9)
  3-dehydroquinate = 3-dehydroshikimate + H2O [RHEA:21096]
Step 4 of 7: shikimate dehydrogenase (NADP(+)) (EC 1.1.1.25). Genes: F7310_00355 (A0A1L4BPY1)
  shikimate + NADP(+) = 3-dehydroshikimate + NADPH + H(+) [RHEA:17737]
Step 5 of 7: shikimate kinase (EC 2.7.1.71). Genes: aroK (F7310_05555, A0A1L4BSM7)
  shikimate + ATP = 3-phosphoshikimate + ADP + H(+) [RHEA:13121]
Step 6 of 7: 3-phosphoshikimate 1-carboxyvinyltransferase (EC 2.5.1.19). Genes: aroA (F7310_03975, A0A1L4BRU1)
  3-phosphoshikimate + phosphoenolpyruvate = 5-O-(1-carboxyvinyl)-3-phosphoshikimate + phosphate [RHEA:21256]
Step 7 of 7: chorismate synthase (EC 4.2.3.5). Genes: aroC (F7310_02170, A0A1L4BQV9)
  5-O-(1-carboxyvinyl)-3-phosphoshikimate = chorismate + phosphate [RHEA:21020]

Pathway: chorismate biosynthesis (metabolic intermediate biosynthesis) in Francisella uliginis.
